Phenylacetate degradation in Desulfosporosinus fructosivorans

Class: Aromatic compound metabolism. Proteins placed by automatic annotation (unreviewed entries).

Member: phenylacetate--CoA ligase (EC 6.2.1.30). Genes: E4K67_11135 (A0A4Z0R7B1), E4K67_03845 (A0A4Z0REV4)
  2-phenylacetate + ATP + CoA = phenylacetyl-CoA + AMP + diphosphate [RHEA:20956]
